Ligand: Pag.B10G001263.1.v3.1
Organism: Populus alba x Populus glandulosa

Receptors in cell-cell communication lists:
Pag.A19G001092.4.v3.1: listed by PlantPhoneDB; from orthologs
Pag.B07G000952.1.v3.1: listed by PlantPhoneDB; from orthologs
Pag.B12G001078.1.v3.1: listed by PlantPhoneDB; from orthologs
Pag.B19G001235.4.v3.1: listed by PlantPhoneDB; from orthologs